AGORA2 Gemella morbillorum M424: Phenylalanine metabolism
Organism: Gemella morbillorum M424
3 reactions and 2 genes.
Reactions are grouped by the subsystem they have in other AGORA2 strains.

1. L-arogenate:2-oxoglutarate aminotransferase, EC 2.6.1.57
   L-Arogenate + Oxaloacetate <-> L-aspartate + Prephenate  (cytoplasm)
   Genes: 562982.3.256_21.peg

2. Phenylalanine Transaminase, EC 2.6.1.1, 2.6.1.42, 2.6.1.5, 2.6.1.57, 2.6.1.58, 2.6.1.9
   2-Oxoglutarate + L-phenylalanine <-> L-glutamate + keto-phenylpyruvate  (cytoplasm)
   Genes: 562982.3.256_21.peg

3. L-Phenylalanine Carboxy-Lyase, EC 4.1.1.28, 4.1.1.53
   H+ + L-phenylalanine -> CO2 + 2-phenylethanamine  (cytoplasm)
   Genes: g.2334.peg.1349